Pathway: Pinene, camphor and geraniol degradation - Ornithinimicrobium cryptoxanthini
KEGG pathway ocp00907
Organism: Ornithinimicrobium cryptoxanthini (Prokaryotes > Bacteria > Actinomycetota > Ornithinimicrobium)
Projected from a reference pathway through KEGG orthologs, so not all of it need apply to this organism.
Class: Metabolism > Metabolism of terpenoids and polyketides

Reactions
3-Hydroxy-3-(4-methylpent-3-en-1-yl)glutaryl-CoA => 7-Methyl-3-oxo-6-octenoyl-CoA. 3-Hydroxy-3-(4-methylpent-3-en-1-yl)glutaryl-CoA <=> 7-Methyl-3-oxo-6-octenoyl-CoA + Acetate (R08090, EC 4.1.3.4). Catalysed by hydroxymethylglutaryl-CoA lyase: NF557_03065.
(2E)-5-Methylhexa-2,4-dienoyl-CoA => 3-Hydroxy-5-methylhex-4-enoyl-CoA. (2E)-5-Methylhexa-2,4-dienoyl-CoA + H2O <=> 3-Hydroxy-5-methylhex-4-enoyl-CoA (R08093, EC 4.2.1.17). Catalysed by enoyl-CoA hydratase: NF557_13450.
cis-2-Methyl-5-isopropylhexa-2,5-dienoyl-CoA => 3-Hydroxy-2,6-dimethyl-5-methylene-heptanoyl-CoA. cis-2-Methyl-5-isopropylhexa-2,5-dienoyl-CoA + H2O <=> 3-Hydroxy-2,6-dimethyl-5-methylene-heptanoyl-CoA (R06411, EC 4.2.1.17). Catalysed by enoyl-CoA hydratase: NF557_13450.
trans-2-Methyl-5-isopropylhexa-2,5-dienoyl-CoA => 3-Hydroxy-2,6-dimethyl-5-methylene-heptanoyl-CoA. trans-2-Methyl-5-isopropylhexa-2,5-dienoyl-CoA + H2O <=> 3-Hydroxy-2,6-dimethyl-5-methylene-heptanoyl-CoA (R06412, EC 4.2.1.17). Catalysed by enoyl-CoA hydratase: NF557_13450.
